One subsystem of ecHepG2_batch (ecModels, ecHepG2), a genome-scale metabolic model of Homo sapiens: 396 reactions and 34 genes (part 2 of 3).

125. (No18)
   4.6296e-05 prot_Q6P1M0 [extracellular] + pmet_HMR_6473 [mitochondria] => 5-carboxy-gamma-chromanol [mitochondria] + acetyl-CoA [mitochondria] + AMP [mitochondria] + H2O2 [mitochondria] + NADH [mitochondria] + PPi [mitochondria]
   Genes: SLC27A4

126. (No19)
   1.8769e-05 prot_P42765 [extracellular] + pmet_HMR_6473 [mitochondria] => 5-carboxy-gamma-chromanol [mitochondria] + acetyl-CoA [mitochondria] + AMP [mitochondria] + H2O2 [mitochondria] + NADH [mitochondria] + PPi [mitochondria]
   Genes: ACAA2

127. (No20)
   4.6296e-05 prot_Q4G176 [extracellular] + pmet_HMR_6473 [mitochondria] => 5-carboxy-gamma-chromanol [mitochondria] + acetyl-CoA [mitochondria] + AMP [mitochondria] + H2O2 [mitochondria] + NADH [mitochondria] + PPi [mitochondria]
   Genes: ACSF3

128. (No21)
   8.4175e-07 prot_Q86TX2 [extracellular] + pmet_HMR_6473 [mitochondria] => 5-carboxy-gamma-chromanol [mitochondria] + acetyl-CoA [mitochondria] + AMP [mitochondria] + H2O2 [mitochondria] + NADH [mitochondria] + PPi [mitochondria]
   Genes: ACOT1

129. (No22)
   4.5612e-06 prot_Q9UHK6 [extracellular] + pmet_HMR_6473 [mitochondria] => 5-carboxy-gamma-chromanol [mitochondria] + acetyl-CoA [mitochondria] + AMP [mitochondria] + H2O2 [mitochondria] + NADH [mitochondria] + PPi [mitochondria]
   Genes: AMACR

130. (No2)
   1.5288e-07 prot_Q99714 [extracellular] + pmet_HMR_6472 [mitochondria] => 7-carboxy-gamma-chromanol [mitochondria] + AMP [mitochondria] + H2O2 [mitochondria] + NADH [mitochondria] + PPi [mitochondria] + propanoyl-CoA [mitochondria]
   Genes: HSD17B10

131. (No3)
   2.3837e-06 prot_P40939 [extracellular] + pmet_HMR_6472 [mitochondria] => 7-carboxy-gamma-chromanol [mitochondria] + AMP [mitochondria] + H2O2 [mitochondria] + NADH [mitochondria] + PPi [mitochondria] + propanoyl-CoA [mitochondria]
   Genes: HADHA

132. (No4)
   12.8601 prot_O15254 [extracellular] + pmet_HMR_6472 [mitochondria] => 7-carboxy-gamma-chromanol [mitochondria] + AMP [mitochondria] + H2O2 [mitochondria] + NADH [mitochondria] + PPi [mitochondria] + propanoyl-CoA [mitochondria]
   Genes: ACOX3

133. (No5)
   8.4175e-07 prot_O00154 [extracellular] + pmet_HMR_6472 [mitochondria] => 7-carboxy-gamma-chromanol [mitochondria] + AMP [mitochondria] + H2O2 [mitochondria] + NADH [mitochondria] + PPi [mitochondria] + propanoyl-CoA [mitochondria]
   Genes: ACOT7

134. (No6)
   1.5964e-07 prot_O14734 [extracellular] + pmet_HMR_6472 [mitochondria] => 7-carboxy-gamma-chromanol [mitochondria] + AMP [mitochondria] + H2O2 [mitochondria] + NADH [mitochondria] + PPi [mitochondria] + propanoyl-CoA [mitochondria]
   Genes: ACOT8

135. (No7)
   8.4175e-07 prot_P49753 [extracellular] + pmet_HMR_6472 [mitochondria] => 7-carboxy-gamma-chromanol [mitochondria] + AMP [mitochondria] + H2O2 [mitochondria] + NADH [mitochondria] + PPi [mitochondria] + propanoyl-CoA [mitochondria]
   Genes: ACOT2

136. (No8)
   4.9017e-08 prot_P30084 [extracellular] + pmet_HMR_6472 [mitochondria] => 7-carboxy-gamma-chromanol [mitochondria] + AMP [mitochondria] + H2O2 [mitochondria] + NADH [mitochondria] + PPi [mitochondria] + propanoyl-CoA [mitochondria]
   Genes: ECHS1

137. (No9)
   4.6296e-05 prot_Q6PCB7 [extracellular] + pmet_HMR_6472 [mitochondria] => 7-carboxy-gamma-chromanol [mitochondria] + AMP [mitochondria] + H2O2 [mitochondria] + NADH [mitochondria] + PPi [mitochondria] + propanoyl-CoA [mitochondria]
   Genes: SLC27A1

138. (No10)
   1.4172e-06 prot_P51659 [extracellular] + pmet_HMR_6472 [mitochondria] => 7-carboxy-gamma-chromanol [mitochondria] + AMP [mitochondria] + H2O2 [mitochondria] + NADH [mitochondria] + PPi [mitochondria] + propanoyl-CoA [mitochondria]
   Genes: HSD17B4

139. (No11)
   1.8769e-05 prot_P55084 [extracellular] + pmet_HMR_6472 [mitochondria] => 7-carboxy-gamma-chromanol [mitochondria] + AMP [mitochondria] + H2O2 [mitochondria] + NADH [mitochondria] + PPi [mitochondria] + propanoyl-CoA [mitochondria]
   Genes: HADHB

140. (No12)
   1.5288e-07 prot_Q16836 [extracellular] + pmet_HMR_6472 [mitochondria] => 7-carboxy-gamma-chromanol [mitochondria] + AMP [mitochondria] + H2O2 [mitochondria] + NADH [mitochondria] + PPi [mitochondria] + propanoyl-CoA [mitochondria]
   Genes: HADH

141. (No13)
   0.0095785 prot_O14975 [extracellular] + pmet_HMR_6472 [mitochondria] => 7-carboxy-gamma-chromanol [mitochondria] + AMP [mitochondria] + H2O2 [mitochondria] + NADH [mitochondria] + PPi [mitochondria] + propanoyl-CoA [mitochondria]
   Genes: SLC27A2

142. (No14)
   4.6296e-05 prot_Q5K4L6 [extracellular] + pmet_HMR_6472 [mitochondria] => 7-carboxy-gamma-chromanol [mitochondria] + AMP [mitochondria] + H2O2 [mitochondria] + NADH [mitochondria] + PPi [mitochondria] + propanoyl-CoA [mitochondria]
   Genes: SLC27A3

143. (No15)
   4.6296e-05 prot_Q4L235 [extracellular] + pmet_HMR_6472 [mitochondria] => 7-carboxy-gamma-chromanol [mitochondria] + AMP [mitochondria] + H2O2 [mitochondria] + NADH [mitochondria] + PPi [mitochondria] + propanoyl-CoA [mitochondria]
   Genes: AASDH

144. (No16)
   12.8601 prot_Q15067 [extracellular] + pmet_HMR_6472 [mitochondria] => 7-carboxy-gamma-chromanol [mitochondria] + AMP [mitochondria] + H2O2 [mitochondria] + NADH [mitochondria] + PPi [mitochondria] + propanoyl-CoA [mitochondria]
   Genes: ACOX1

145. (No17)
   4.6296e-05 prot_Q96CM8 [extracellular] + pmet_HMR_6472 [mitochondria] => 7-carboxy-gamma-chromanol [mitochondria] + AMP [mitochondria] + H2O2 [mitochondria] + NADH [mitochondria] + PPi [mitochondria] + propanoyl-CoA [mitochondria]
   Genes: ACSF2

146. (No18)
   4.6296e-05 prot_Q6P1M0 [extracellular] + pmet_HMR_6472 [mitochondria] => 7-carboxy-gamma-chromanol [mitochondria] + AMP [mitochondria] + H2O2 [mitochondria] + NADH [mitochondria] + PPi [mitochondria] + propanoyl-CoA [mitochondria]
   Genes: SLC27A4

147. (No19)
   1.8769e-05 prot_P42765 [extracellular] + pmet_HMR_6472 [mitochondria] => 7-carboxy-gamma-chromanol [mitochondria] + AMP [mitochondria] + H2O2 [mitochondria] + NADH [mitochondria] + PPi [mitochondria] + propanoyl-CoA [mitochondria]
   Genes: ACAA2

148. (No20)
   4.6296e-05 prot_Q4G176 [extracellular] + pmet_HMR_6472 [mitochondria] => 7-carboxy-gamma-chromanol [mitochondria] + AMP [mitochondria] + H2O2 [mitochondria] + NADH [mitochondria] + PPi [mitochondria] + propanoyl-CoA [mitochondria]
   Genes: ACSF3

149. (No21)
   8.4175e-07 prot_Q86TX2 [extracellular] + pmet_HMR_6472 [mitochondria] => 7-carboxy-gamma-chromanol [mitochondria] + AMP [mitochondria] + H2O2 [mitochondria] + NADH [mitochondria] + PPi [mitochondria] + propanoyl-CoA [mitochondria]
   Genes: ACOT1

150. (No22)
   4.5612e-06 prot_Q9UHK6 [extracellular] + pmet_HMR_6472 [mitochondria] => 7-carboxy-gamma-chromanol [mitochondria] + AMP [mitochondria] + H2O2 [mitochondria] + NADH [mitochondria] + PPi [mitochondria] + propanoyl-CoA [mitochondria]
   Genes: AMACR

151. (No2)
   1.5288e-07 prot_Q99714 [extracellular] + pmet_HMR_6471 [mitochondria] => 9-carboxy-gamma-chromanol [mitochondria] + acetyl-CoA [mitochondria] + AMP [mitochondria] + H2O2 [mitochondria] + NADH [mitochondria] + PPi [mitochondria]
   Genes: HSD17B10

152. (No3)
   2.3837e-06 prot_P40939 [extracellular] + pmet_HMR_6471 [mitochondria] => 9-carboxy-gamma-chromanol [mitochondria] + acetyl-CoA [mitochondria] + AMP [mitochondria] + H2O2 [mitochondria] + NADH [mitochondria] + PPi [mitochondria]
   Genes: HADHA

153. (No4)
   12.8601 prot_O15254 [extracellular] + pmet_HMR_6471 [mitochondria] => 9-carboxy-gamma-chromanol [mitochondria] + acetyl-CoA [mitochondria] + AMP [mitochondria] + H2O2 [mitochondria] + NADH [mitochondria] + PPi [mitochondria]
   Genes: ACOX3

154. (No5)
   8.4175e-07 prot_O00154 [extracellular] + pmet_HMR_6471 [mitochondria] => 9-carboxy-gamma-chromanol [mitochondria] + acetyl-CoA [mitochondria] + AMP [mitochondria] + H2O2 [mitochondria] + NADH [mitochondria] + PPi [mitochondria]
   Genes: ACOT7

155. (No6)
   1.5964e-07 prot_O14734 [extracellular] + pmet_HMR_6471 [mitochondria] => 9-carboxy-gamma-chromanol [mitochondria] + acetyl-CoA [mitochondria] + AMP [mitochondria] + H2O2 [mitochondria] + NADH [mitochondria] + PPi [mitochondria]
   Genes: ACOT8

156. (No7)
   8.4175e-07 prot_P49753 [extracellular] + pmet_HMR_6471 [mitochondria] => 9-carboxy-gamma-chromanol [mitochondria] + acetyl-CoA [mitochondria] + AMP [mitochondria] + H2O2 [mitochondria] + NADH [mitochondria] + PPi [mitochondria]
   Genes: ACOT2

157. (No8)
   4.9017e-08 prot_P30084 [extracellular] + pmet_HMR_6471 [mitochondria] => 9-carboxy-gamma-chromanol [mitochondria] + acetyl-CoA [mitochondria] + AMP [mitochondria] + H2O2 [mitochondria] + NADH [mitochondria] + PPi [mitochondria]
   Genes: ECHS1

158. (No9)
   4.6296e-05 prot_Q6PCB7 [extracellular] + pmet_HMR_6471 [mitochondria] => 9-carboxy-gamma-chromanol [mitochondria] + acetyl-CoA [mitochondria] + AMP [mitochondria] + H2O2 [mitochondria] + NADH [mitochondria] + PPi [mitochondria]
   Genes: SLC27A1

159. (No10)
   1.4172e-06 prot_P51659 [extracellular] + pmet_HMR_6471 [mitochondria] => 9-carboxy-gamma-chromanol [mitochondria] + acetyl-CoA [mitochondria] + AMP [mitochondria] + H2O2 [mitochondria] + NADH [mitochondria] + PPi [mitochondria]
   Genes: HSD17B4

160. (No11)
   1.8769e-05 prot_P55084 [extracellular] + pmet_HMR_6471 [mitochondria] => 9-carboxy-gamma-chromanol [mitochondria] + acetyl-CoA [mitochondria] + AMP [mitochondria] + H2O2 [mitochondria] + NADH [mitochondria] + PPi [mitochondria]
   Genes: HADHB

161. (No12)
   1.5288e-07 prot_Q16836 [extracellular] + pmet_HMR_6471 [mitochondria] => 9-carboxy-gamma-chromanol [mitochondria] + acetyl-CoA [mitochondria] + AMP [mitochondria] + H2O2 [mitochondria] + NADH [mitochondria] + PPi [mitochondria]
   Genes: HADH

162. (No13)
   0.0095785 prot_O14975 [extracellular] + pmet_HMR_6471 [mitochondria] => 9-carboxy-gamma-chromanol [mitochondria] + acetyl-CoA [mitochondria] + AMP [mitochondria] + H2O2 [mitochondria] + NADH [mitochondria] + PPi [mitochondria]
   Genes: SLC27A2

163. (No14)
   4.6296e-05 prot_Q5K4L6 [extracellular] + pmet_HMR_6471 [mitochondria] => 9-carboxy-gamma-chromanol [mitochondria] + acetyl-CoA [mitochondria] + AMP [mitochondria] + H2O2 [mitochondria] + NADH [mitochondria] + PPi [mitochondria]
   Genes: SLC27A3

164. (No15)
   4.6296e-05 prot_Q4L235 [extracellular] + pmet_HMR_6471 [mitochondria] => 9-carboxy-gamma-chromanol [mitochondria] + acetyl-CoA [mitochondria] + AMP [mitochondria] + H2O2 [mitochondria] + NADH [mitochondria] + PPi [mitochondria]
   Genes: AASDH

165. (No16)
   12.8601 prot_Q15067 [extracellular] + pmet_HMR_6471 [mitochondria] => 9-carboxy-gamma-chromanol [mitochondria] + acetyl-CoA [mitochondria] + AMP [mitochondria] + H2O2 [mitochondria] + NADH [mitochondria] + PPi [mitochondria]
   Genes: ACOX1

166. (No17)
   4.6296e-05 prot_Q96CM8 [extracellular] + pmet_HMR_6471 [mitochondria] => 9-carboxy-gamma-chromanol [mitochondria] + acetyl-CoA [mitochondria] + AMP [mitochondria] + H2O2 [mitochondria] + NADH [mitochondria] + PPi [mitochondria]
   Genes: ACSF2

167. (No18)
   4.6296e-05 prot_Q6P1M0 [extracellular] + pmet_HMR_6471 [mitochondria] => 9-carboxy-gamma-chromanol [mitochondria] + acetyl-CoA [mitochondria] + AMP [mitochondria] + H2O2 [mitochondria] + NADH [mitochondria] + PPi [mitochondria]
   Genes: SLC27A4

168. (No19)
   1.8769e-05 prot_P42765 [extracellular] + pmet_HMR_6471 [mitochondria] => 9-carboxy-gamma-chromanol [mitochondria] + acetyl-CoA [mitochondria] + AMP [mitochondria] + H2O2 [mitochondria] + NADH [mitochondria] + PPi [mitochondria]
   Genes: ACAA2

169. (No20)
   4.6296e-05 prot_Q4G176 [extracellular] + pmet_HMR_6471 [mitochondria] => 9-carboxy-gamma-chromanol [mitochondria] + acetyl-CoA [mitochondria] + AMP [mitochondria] + H2O2 [mitochondria] + NADH [mitochondria] + PPi [mitochondria]
   Genes: ACSF3

170. (No21)
   8.4175e-07 prot_Q86TX2 [extracellular] + pmet_HMR_6471 [mitochondria] => 9-carboxy-gamma-chromanol [mitochondria] + acetyl-CoA [mitochondria] + AMP [mitochondria] + H2O2 [mitochondria] + NADH [mitochondria] + PPi [mitochondria]
   Genes: ACOT1

171. (No22)
   4.5612e-06 prot_Q9UHK6 [extracellular] + pmet_HMR_6471 [mitochondria] => 9-carboxy-gamma-chromanol [mitochondria] + acetyl-CoA [mitochondria] + AMP [mitochondria] + H2O2 [mitochondria] + NADH [mitochondria] + PPi [mitochondria]
   Genes: AMACR

172. HMR_6482
   13-carboxy-alpha-tocopherol + ATP + CoA + H+ + H2O + NAD+ + O2 => 11-carboxy-alpha-chromanol + AMP + H2O2 + NADH + PPi + propanoyl-CoA  (mitochondria)

173. (arm)
   11-carboxy-alpha-chromanol + ATP + CoA + H+ + H2O + NAD+ + O2 => pmet_HMR_6484  (mitochondria)
   Genes: ACAA1 or HSD17B10 or HADHA or ACOX3 or ACOT7 or ACOT8 or ACOT2 or ECHS1 or SLC27A1 or HSD17B4 or HADHB or HADH or SLC27A2 or SLC27A3 or AASDH or ACOX1 or ACSF2 or SLC27A4 or ACAA2 or ACSF3 or ACOT1 or AMACR

174. (No1)
   1.8769e-05 prot_P09110 [extracellular] + pmet_HMR_6484 [mitochondria] => 9-carboxy-alpha-chromanol [mitochondria] + acetyl-CoA [mitochondria] + AMP [mitochondria] + H2O2 [mitochondria] + NADH [mitochondria] + PPi [mitochondria]
   Genes: ACAA1

175. (arm)
   9-carboxy-alpha-chromanol + ATP + CoA + H+ + H2O + NAD+ + O2 => pmet_HMR_6486  (mitochondria)
   Genes: ACAA1 or HSD17B10 or HADHA or ACOX3 or ACOT7 or ACOT8 or ACOT2 or ECHS1 or SLC27A1 or HSD17B4 or HADHB or HADH or SLC27A2 or SLC27A3 or AASDH or ACOX1 or ACSF2 or SLC27A4 or ACAA2 or ACSF3 or ACOT1 or AMACR

176. (No1)
   1.8769e-05 prot_P09110 [extracellular] + pmet_HMR_6486 [mitochondria] => 7-carboxy-alpha-chromanol [mitochondria] + AMP [mitochondria] + H2O2 [mitochondria] + NADH [mitochondria] + PPi [mitochondria] + propanoyl-CoA [mitochondria]
   Genes: ACAA1

177. (No2)
   1.5288e-07 prot_Q99714 [extracellular] + pmet_HMR_6486 [mitochondria] => 7-carboxy-alpha-chromanol [mitochondria] + AMP [mitochondria] + H2O2 [mitochondria] + NADH [mitochondria] + PPi [mitochondria] + propanoyl-CoA [mitochondria]
   Genes: HSD17B10

178. (No3)
   2.3837e-06 prot_P40939 [extracellular] + pmet_HMR_6486 [mitochondria] => 7-carboxy-alpha-chromanol [mitochondria] + AMP [mitochondria] + H2O2 [mitochondria] + NADH [mitochondria] + PPi [mitochondria] + propanoyl-CoA [mitochondria]
   Genes: HADHA

179. (No4)
   12.8601 prot_O15254 [extracellular] + pmet_HMR_6486 [mitochondria] => 7-carboxy-alpha-chromanol [mitochondria] + AMP [mitochondria] + H2O2 [mitochondria] + NADH [mitochondria] + PPi [mitochondria] + propanoyl-CoA [mitochondria]
   Genes: ACOX3

180. (No5)
   8.4175e-07 prot_O00154 [extracellular] + pmet_HMR_6486 [mitochondria] => 7-carboxy-alpha-chromanol [mitochondria] + AMP [mitochondria] + H2O2 [mitochondria] + NADH [mitochondria] + PPi [mitochondria] + propanoyl-CoA [mitochondria]
   Genes: ACOT7

181. (No6)
   1.5964e-07 prot_O14734 [extracellular] + pmet_HMR_6486 [mitochondria] => 7-carboxy-alpha-chromanol [mitochondria] + AMP [mitochondria] + H2O2 [mitochondria] + NADH [mitochondria] + PPi [mitochondria] + propanoyl-CoA [mitochondria]
   Genes: ACOT8

182. (No7)
   8.4175e-07 prot_P49753 [extracellular] + pmet_HMR_6486 [mitochondria] => 7-carboxy-alpha-chromanol [mitochondria] + AMP [mitochondria] + H2O2 [mitochondria] + NADH [mitochondria] + PPi [mitochondria] + propanoyl-CoA [mitochondria]
   Genes: ACOT2

183. (No8)
   4.9017e-08 prot_P30084 [extracellular] + pmet_HMR_6486 [mitochondria] => 7-carboxy-alpha-chromanol [mitochondria] + AMP [mitochondria] + H2O2 [mitochondria] + NADH [mitochondria] + PPi [mitochondria] + propanoyl-CoA [mitochondria]
   Genes: ECHS1

184. (No9)
   4.6296e-05 prot_Q6PCB7 [extracellular] + pmet_HMR_6486 [mitochondria] => 7-carboxy-alpha-chromanol [mitochondria] + AMP [mitochondria] + H2O2 [mitochondria] + NADH [mitochondria] + PPi [mitochondria] + propanoyl-CoA [mitochondria]
   Genes: SLC27A1

185. (No10)
   1.4172e-06 prot_P51659 [extracellular] + pmet_HMR_6486 [mitochondria] => 7-carboxy-alpha-chromanol [mitochondria] + AMP [mitochondria] + H2O2 [mitochondria] + NADH [mitochondria] + PPi [mitochondria] + propanoyl-CoA [mitochondria]
   Genes: HSD17B4

186. (No11)
   1.8769e-05 prot_P55084 [extracellular] + pmet_HMR_6486 [mitochondria] => 7-carboxy-alpha-chromanol [mitochondria] + AMP [mitochondria] + H2O2 [mitochondria] + NADH [mitochondria] + PPi [mitochondria] + propanoyl-CoA [mitochondria]
   Genes: HADHB

187. (No12)
   1.5288e-07 prot_Q16836 [extracellular] + pmet_HMR_6486 [mitochondria] => 7-carboxy-alpha-chromanol [mitochondria] + AMP [mitochondria] + H2O2 [mitochondria] + NADH [mitochondria] + PPi [mitochondria] + propanoyl-CoA [mitochondria]
   Genes: HADH

188. (No13)
   0.0095785 prot_O14975 [extracellular] + pmet_HMR_6486 [mitochondria] => 7-carboxy-alpha-chromanol [mitochondria] + AMP [mitochondria] + H2O2 [mitochondria] + NADH [mitochondria] + PPi [mitochondria] + propanoyl-CoA [mitochondria]
   Genes: SLC27A2

189. (No14)
   4.6296e-05 prot_Q5K4L6 [extracellular] + pmet_HMR_6486 [mitochondria] => 7-carboxy-alpha-chromanol [mitochondria] + AMP [mitochondria] + H2O2 [mitochondria] + NADH [mitochondria] + PPi [mitochondria] + propanoyl-CoA [mitochondria]
   Genes: SLC27A3

190. (No15)
   4.6296e-05 prot_Q4L235 [extracellular] + pmet_HMR_6486 [mitochondria] => 7-carboxy-alpha-chromanol [mitochondria] + AMP [mitochondria] + H2O2 [mitochondria] + NADH [mitochondria] + PPi [mitochondria] + propanoyl-CoA [mitochondria]
   Genes: AASDH

191. (No16)
   12.8601 prot_Q15067 [extracellular] + pmet_HMR_6486 [mitochondria] => 7-carboxy-alpha-chromanol [mitochondria] + AMP [mitochondria] + H2O2 [mitochondria] + NADH [mitochondria] + PPi [mitochondria] + propanoyl-CoA [mitochondria]
   Genes: ACOX1

192. (No17)
   4.6296e-05 prot_Q96CM8 [extracellular] + pmet_HMR_6486 [mitochondria] => 7-carboxy-alpha-chromanol [mitochondria] + AMP [mitochondria] + H2O2 [mitochondria] + NADH [mitochondria] + PPi [mitochondria] + propanoyl-CoA [mitochondria]
   Genes: ACSF2

193. (No18)
   4.6296e-05 prot_Q6P1M0 [extracellular] + pmet_HMR_6486 [mitochondria] => 7-carboxy-alpha-chromanol [mitochondria] + AMP [mitochondria] + H2O2 [mitochondria] + NADH [mitochondria] + PPi [mitochondria] + propanoyl-CoA [mitochondria]
   Genes: SLC27A4

194. (No19)
   1.8769e-05 prot_P42765 [extracellular] + pmet_HMR_6486 [mitochondria] => 7-carboxy-alpha-chromanol [mitochondria] + AMP [mitochondria] + H2O2 [mitochondria] + NADH [mitochondria] + PPi [mitochondria] + propanoyl-CoA [mitochondria]
   Genes: ACAA2

195. (No20)
   4.6296e-05 prot_Q4G176 [extracellular] + pmet_HMR_6486 [mitochondria] => 7-carboxy-alpha-chromanol [mitochondria] + AMP [mitochondria] + H2O2 [mitochondria] + NADH [mitochondria] + PPi [mitochondria] + propanoyl-CoA [mitochondria]
   Genes: ACSF3

196. (No21)
   8.4175e-07 prot_Q86TX2 [extracellular] + pmet_HMR_6486 [mitochondria] => 7-carboxy-alpha-chromanol [mitochondria] + AMP [mitochondria] + H2O2 [mitochondria] + NADH [mitochondria] + PPi [mitochondria] + propanoyl-CoA [mitochondria]
   Genes: ACOT1

197. (No22)
   4.5612e-06 prot_Q9UHK6 [extracellular] + pmet_HMR_6486 [mitochondria] => 7-carboxy-alpha-chromanol [mitochondria] + AMP [mitochondria] + H2O2 [mitochondria] + NADH [mitochondria] + PPi [mitochondria] + propanoyl-CoA [mitochondria]
   Genes: AMACR

198. (No2)
   1.5288e-07 prot_Q99714 [extracellular] + pmet_HMR_6484 [mitochondria] => 9-carboxy-alpha-chromanol [mitochondria] + acetyl-CoA [mitochondria] + AMP [mitochondria] + H2O2 [mitochondria] + NADH [mitochondria] + PPi [mitochondria]
   Genes: HSD17B10

199. (No3)
   2.3837e-06 prot_P40939 [extracellular] + pmet_HMR_6484 [mitochondria] => 9-carboxy-alpha-chromanol [mitochondria] + acetyl-CoA [mitochondria] + AMP [mitochondria] + H2O2 [mitochondria] + NADH [mitochondria] + PPi [mitochondria]
   Genes: HADHA

200. (No4)
   12.8601 prot_O15254 [extracellular] + pmet_HMR_6484 [mitochondria] => 9-carboxy-alpha-chromanol [mitochondria] + acetyl-CoA [mitochondria] + AMP [mitochondria] + H2O2 [mitochondria] + NADH [mitochondria] + PPi [mitochondria]
   Genes: ACOX3

201. (No5)
   8.4175e-07 prot_O00154 [extracellular] + pmet_HMR_6484 [mitochondria] => 9-carboxy-alpha-chromanol [mitochondria] + acetyl-CoA [mitochondria] + AMP [mitochondria] + H2O2 [mitochondria] + NADH [mitochondria] + PPi [mitochondria]
   Genes: ACOT7

202. (No6)
   1.5964e-07 prot_O14734 [extracellular] + pmet_HMR_6484 [mitochondria] => 9-carboxy-alpha-chromanol [mitochondria] + acetyl-CoA [mitochondria] + AMP [mitochondria] + H2O2 [mitochondria] + NADH [mitochondria] + PPi [mitochondria]
   Genes: ACOT8

203. (No7)
   8.4175e-07 prot_P49753 [extracellular] + pmet_HMR_6484 [mitochondria] => 9-carboxy-alpha-chromanol [mitochondria] + acetyl-CoA [mitochondria] + AMP [mitochondria] + H2O2 [mitochondria] + NADH [mitochondria] + PPi [mitochondria]
   Genes: ACOT2

204. (No8)
   4.9017e-08 prot_P30084 [extracellular] + pmet_HMR_6484 [mitochondria] => 9-carboxy-alpha-chromanol [mitochondria] + acetyl-CoA [mitochondria] + AMP [mitochondria] + H2O2 [mitochondria] + NADH [mitochondria] + PPi [mitochondria]
   Genes: ECHS1

205. (No9)
   4.6296e-05 prot_Q6PCB7 [extracellular] + pmet_HMR_6484 [mitochondria] => 9-carboxy-alpha-chromanol [mitochondria] + acetyl-CoA [mitochondria] + AMP [mitochondria] + H2O2 [mitochondria] + NADH [mitochondria] + PPi [mitochondria]
   Genes: SLC27A1

206. (No10)
   1.4172e-06 prot_P51659 [extracellular] + pmet_HMR_6484 [mitochondria] => 9-carboxy-alpha-chromanol [mitochondria] + acetyl-CoA [mitochondria] + AMP [mitochondria] + H2O2 [mitochondria] + NADH [mitochondria] + PPi [mitochondria]
   Genes: HSD17B4

207. (No11)
   1.8769e-05 prot_P55084 [extracellular] + pmet_HMR_6484 [mitochondria] => 9-carboxy-alpha-chromanol [mitochondria] + acetyl-CoA [mitochondria] + AMP [mitochondria] + H2O2 [mitochondria] + NADH [mitochondria] + PPi [mitochondria]
   Genes: HADHB

208. (No12)
   1.5288e-07 prot_Q16836 [extracellular] + pmet_HMR_6484 [mitochondria] => 9-carboxy-alpha-chromanol [mitochondria] + acetyl-CoA [mitochondria] + AMP [mitochondria] + H2O2 [mitochondria] + NADH [mitochondria] + PPi [mitochondria]
   Genes: HADH

209. (No13)
   0.0095785 prot_O14975 [extracellular] + pmet_HMR_6484 [mitochondria] => 9-carboxy-alpha-chromanol [mitochondria] + acetyl-CoA [mitochondria] + AMP [mitochondria] + H2O2 [mitochondria] + NADH [mitochondria] + PPi [mitochondria]
   Genes: SLC27A2

210. (No14)
   4.6296e-05 prot_Q5K4L6 [extracellular] + pmet_HMR_6484 [mitochondria] => 9-carboxy-alpha-chromanol [mitochondria] + acetyl-CoA [mitochondria] + AMP [mitochondria] + H2O2 [mitochondria] + NADH [mitochondria] + PPi [mitochondria]
   Genes: SLC27A3

211. (No15)
   4.6296e-05 prot_Q4L235 [extracellular] + pmet_HMR_6484 [mitochondria] => 9-carboxy-alpha-chromanol [mitochondria] + acetyl-CoA [mitochondria] + AMP [mitochondria] + H2O2 [mitochondria] + NADH [mitochondria] + PPi [mitochondria]
   Genes: AASDH

212. (No16)
   12.8601 prot_Q15067 [extracellular] + pmet_HMR_6484 [mitochondria] => 9-carboxy-alpha-chromanol [mitochondria] + acetyl-CoA [mitochondria] + AMP [mitochondria] + H2O2 [mitochondria] + NADH [mitochondria] + PPi [mitochondria]
   Genes: ACOX1

213. (No17)
   4.6296e-05 prot_Q96CM8 [extracellular] + pmet_HMR_6484 [mitochondria] => 9-carboxy-alpha-chromanol [mitochondria] + acetyl-CoA [mitochondria] + AMP [mitochondria] + H2O2 [mitochondria] + NADH [mitochondria] + PPi [mitochondria]
   Genes: ACSF2

214. (No18)
   4.6296e-05 prot_Q6P1M0 [extracellular] + pmet_HMR_6484 [mitochondria] => 9-carboxy-alpha-chromanol [mitochondria] + acetyl-CoA [mitochondria] + AMP [mitochondria] + H2O2 [mitochondria] + NADH [mitochondria] + PPi [mitochondria]
   Genes: SLC27A4

215. (No19)
   1.8769e-05 prot_P42765 [extracellular] + pmet_HMR_6484 [mitochondria] => 9-carboxy-alpha-chromanol [mitochondria] + acetyl-CoA [mitochondria] + AMP [mitochondria] + H2O2 [mitochondria] + NADH [mitochondria] + PPi [mitochondria]
   Genes: ACAA2

216. (No20)
   4.6296e-05 prot_Q4G176 [extracellular] + pmet_HMR_6484 [mitochondria] => 9-carboxy-alpha-chromanol [mitochondria] + acetyl-CoA [mitochondria] + AMP [mitochondria] + H2O2 [mitochondria] + NADH [mitochondria] + PPi [mitochondria]
   Genes: ACSF3

217. (No21)
   8.4175e-07 prot_Q86TX2 [extracellular] + pmet_HMR_6484 [mitochondria] => 9-carboxy-alpha-chromanol [mitochondria] + acetyl-CoA [mitochondria] + AMP [mitochondria] + H2O2 [mitochondria] + NADH [mitochondria] + PPi [mitochondria]
   Genes: ACOT1

218. (No22)
   4.5612e-06 prot_Q9UHK6 [extracellular] + pmet_HMR_6484 [mitochondria] => 9-carboxy-alpha-chromanol [mitochondria] + acetyl-CoA [mitochondria] + AMP [mitochondria] + H2O2 [mitochondria] + NADH [mitochondria] + PPi [mitochondria]
   Genes: AMACR

219. (arm)
   alpha-tocotrienol + H+ + NADPH + O2 => pmet_HMR_6426  (cytosol)
   Genes: CYP4F11 or CYP4F2 or CYP4F3

220. (No1)
   0.0006065 prot_Q9HBI6 [extracellular] + pmet_HMR_6426 [cytosol] => 13-hydroxy-alpha-tocotrienol [cytosol] + H2O [cytosol] + NADP+ [cytosol]
   Genes: CYP4F11

221. (arm)
   13-hydroxy-alpha-tocotrienol + NADPH + O2 => pmet_HMR_6428  (cytosol)
   Genes: CYP4F11 or CYP4F2 or CYP4F3

222. (No1)
   0.0006065 prot_Q9HBI6 [extracellular] + pmet_HMR_6428 [cytosol] => 13-carboxy-alpha-tocotrienol [cytosol] + H+ [cytosol] + H2O [cytosol] + NADP+ [cytosol]
   Genes: CYP4F11

223. (No2)
   0.0006065 prot_P78329 [extracellular] + pmet_HMR_6428 [cytosol] => 13-carboxy-alpha-tocotrienol [cytosol] + H+ [cytosol] + H2O [cytosol] + NADP+ [cytosol]
   Genes: CYP4F2

224. (No3)
   9.1075e-06 prot_Q08477 [extracellular] + pmet_HMR_6428 [cytosol] => 13-carboxy-alpha-tocotrienol [cytosol] + H+ [cytosol] + H2O [cytosol] + NADP+ [cytosol]
   Genes: CYP4F3

225. (No2)
   0.0006065 prot_P78329 [extracellular] + pmet_HMR_6426 [cytosol] => 13-hydroxy-alpha-tocotrienol [cytosol] + H2O [cytosol] + NADP+ [cytosol]
   Genes: CYP4F2

226. (No3)
   9.1075e-06 prot_Q08477 [extracellular] + pmet_HMR_6426 [cytosol] => 13-hydroxy-alpha-tocotrienol [cytosol] + H2O [cytosol] + NADP+ [cytosol]
   Genes: CYP4F3

227. (arm)
   alpha-tocotrienol + H+ + NADPH + O2 => pmet_HMR_6427  (endoplasmic reticulum)
   Genes: CYP4F11 or CYP4F2 or CYP4F3

228. (No1)
   0.0006065 prot_Q9HBI6 [extracellular] + pmet_HMR_6427 [endoplasmic reticulum] => 13-hydroxy-alpha-tocotrienol [endoplasmic reticulum] + H2O [endoplasmic reticulum] + NADP+ [endoplasmic reticulum]
   Genes: CYP4F11

229. (arm)
   13-hydroxy-alpha-tocotrienol + NADPH + O2 => pmet_HMR_6429  (endoplasmic reticulum)
   Genes: CYP4F11 or CYP4F2 or CYP4F3

230. (No1)
   0.0006065 prot_Q9HBI6 [extracellular] + pmet_HMR_6429 [endoplasmic reticulum] => 13-carboxy-alpha-tocotrienol [endoplasmic reticulum] + H+ [endoplasmic reticulum] + H2O [endoplasmic reticulum] + NADP+ [endoplasmic reticulum]
   Genes: CYP4F11

231. (No2)
   0.0006065 prot_P78329 [extracellular] + pmet_HMR_6429 [endoplasmic reticulum] => 13-carboxy-alpha-tocotrienol [endoplasmic reticulum] + H+ [endoplasmic reticulum] + H2O [endoplasmic reticulum] + NADP+ [endoplasmic reticulum]
   Genes: CYP4F2

232. (No3)
   9.1075e-06 prot_Q08477 [extracellular] + pmet_HMR_6429 [endoplasmic reticulum] => 13-carboxy-alpha-tocotrienol [endoplasmic reticulum] + H+ [endoplasmic reticulum] + H2O [endoplasmic reticulum] + NADP+ [endoplasmic reticulum]
   Genes: CYP4F3

233. (No2)
   0.0006065 prot_P78329 [extracellular] + pmet_HMR_6427 [endoplasmic reticulum] => 13-hydroxy-alpha-tocotrienol [endoplasmic reticulum] + H2O [endoplasmic reticulum] + NADP+ [endoplasmic reticulum]
   Genes: CYP4F2

234. (No3)
   9.1075e-06 prot_Q08477 [extracellular] + pmet_HMR_6427 [endoplasmic reticulum] => 13-hydroxy-alpha-tocotrienol [endoplasmic reticulum] + H2O [endoplasmic reticulum] + NADP+ [endoplasmic reticulum]
   Genes: CYP4F3

235. (arm)
   13-carboxy-alpha-tocotrienol + ATP + CoA + 3 H+ + H2O + NAD+ + O2 => pmet_HMR_6432  (mitochondria)
   Genes: ACAA1 or HSD17B10 or HADHA or ACOX3 or ACOT7 or ACOT8 or ACOT2 or ECHS1 or SLC27A1 or HSD17B4 or HADHB or HADH or SLC27A2 or SLC27A3 or AASDH or ACOX1 or ACSF2 or SLC27A4 or ACAA2 or ACSF3 or ACOT1 or AMACR

236. (No1)
   1.8769e-05 prot_P09110 [extracellular] + pmet_HMR_6432 [mitochondria] => 11-carboxy-alpha-tocotrienol [mitochondria] + AMP [mitochondria] + H2O2 [mitochondria] + NADH [mitochondria] + PPi [mitochondria] + propanoyl-CoA [mitochondria]
   Genes: ACAA1

237. (arm)
   11-carboxy-alpha-tocotrienol + ATP + CoA + H+ + H2O + NAD+ + O2 => pmet_HMR_6433  (mitochondria)
   Genes: ACAA1 or HSD17B10 or HADHA or ACOX3 or ACOT7 or ACOT8 or DECR1 or ACOT2 or ECHS1 or SLC27A1 or HSD17B4 or HADHB or HADH or SLC27A2 or SLC27A3 or AASDH or ACOX1 or ACSF2 or SLC27A4 or ACAA2 or ECI1 or ACSF3 or ACOT1 or ECI2 or AMACR or DECR2

238. (No1)
   1.8769e-05 prot_P09110 [extracellular] + pmet_HMR_6433 [mitochondria] => 9-carboxy-alpha-tocotrienol [mitochondria] + acetyl-CoA [mitochondria] + AMP [mitochondria] + H2O2 [mitochondria] + NADH [mitochondria] + PPi [mitochondria]
   Genes: ACAA1

239. HMR_6434
   9-carboxy-alpha-tocotrienol + ATP + CoA + 3 H+ + H2O + NAD+ + O2 => 7-carboxy-alpha-tocotrienol + AMP + H2O2 + NADH + PPi + propanoyl-CoA  (mitochondria)

240. (arm)
   7-carboxy-alpha-tocotrienol + ATP + CoA + 3 H+ + H2O + NAD+ + O2 => pmet_HMR_6435  (mitochondria)
   Genes: ACAA1 or HSD17B10 or HADHA or ACOX3 or ACOT7 or ACOT8 or DECR1 or ACOT2 or ECHS1 or SLC27A1 or HSD17B4 or HADHB or HADH or SLC27A2 or SLC27A3 or AASDH or ACOX1 or ACSF2 or SLC27A4 or ACAA2 or ECI1 or ACSF3 or ACOT1 or ECI2 or AMACR or DECR2

241. (No1)
   1.8769e-05 prot_P09110 [extracellular] + pmet_HMR_6435 [mitochondria] => 5-carboxy-alpha-chromanol [mitochondria] + acetyl-CoA [mitochondria] + AMP [mitochondria] + H2O2 [mitochondria] + NADH [mitochondria] + PPi [mitochondria]
   Genes: ACAA1

242. (arm)
   5-carboxy-alpha-chromanol + ATP + CoA + H+ + H2O + NAD+ + O2 => pmet_HMR_6436  (mitochondria)
   Genes: ACAA1 or HSD17B10 or HADHA or ACOX3 or ACOT7 or ACOT8 or ACOT2 or ECHS1 or SLC27A1 or HSD17B4 or HADHB or HADH or SLC27A2 or SLC27A3 or AASDH or ACOX1 or ACSF2 or SLC27A4 or ACAA2 or ACSF3 or ACOT1 or AMACR

243. (No1)
   1.8769e-05 prot_P09110 [extracellular] + pmet_HMR_6436 [mitochondria] => 3-carboxy-alpha-chromanol [mitochondria] + AMP [mitochondria] + H2O2 [mitochondria] + NADH [mitochondria] + PPi [mitochondria] + propanoyl-CoA [mitochondria]
   Genes: ACAA1

244. (No2)
   1.5288e-07 prot_Q99714 [extracellular] + pmet_HMR_6436 [mitochondria] => 3-carboxy-alpha-chromanol [mitochondria] + AMP [mitochondria] + H2O2 [mitochondria] + NADH [mitochondria] + PPi [mitochondria] + propanoyl-CoA [mitochondria]
   Genes: HSD17B10

245. (No3)
   2.3837e-06 prot_P40939 [extracellular] + pmet_HMR_6436 [mitochondria] => 3-carboxy-alpha-chromanol [mitochondria] + AMP [mitochondria] + H2O2 [mitochondria] + NADH [mitochondria] + PPi [mitochondria] + propanoyl-CoA [mitochondria]
   Genes: HADHA

246. (No4)
   12.8601 prot_O15254 [extracellular] + pmet_HMR_6436 [mitochondria] => 3-carboxy-alpha-chromanol [mitochondria] + AMP [mitochondria] + H2O2 [mitochondria] + NADH [mitochondria] + PPi [mitochondria] + propanoyl-CoA [mitochondria]
   Genes: ACOX3

247. (No5)
   8.4175e-07 prot_O00154 [extracellular] + pmet_HMR_6436 [mitochondria] => 3-carboxy-alpha-chromanol [mitochondria] + AMP [mitochondria] + H2O2 [mitochondria] + NADH [mitochondria] + PPi [mitochondria] + propanoyl-CoA [mitochondria]
   Genes: ACOT7

248. (No6)
   1.5964e-07 prot_O14734 [extracellular] + pmet_HMR_6436 [mitochondria] => 3-carboxy-alpha-chromanol [mitochondria] + AMP [mitochondria] + H2O2 [mitochondria] + NADH [mitochondria] + PPi [mitochondria] + propanoyl-CoA [mitochondria]
   Genes: ACOT8

249. (No7)
   8.4175e-07 prot_P49753 [extracellular] + pmet_HMR_6436 [mitochondria] => 3-carboxy-alpha-chromanol [mitochondria] + AMP [mitochondria] + H2O2 [mitochondria] + NADH [mitochondria] + PPi [mitochondria] + propanoyl-CoA [mitochondria]
   Genes: ACOT2

250. (No8)
   4.9017e-08 prot_P30084 [extracellular] + pmet_HMR_6436 [mitochondria] => 3-carboxy-alpha-chromanol [mitochondria] + AMP [mitochondria] + H2O2 [mitochondria] + NADH [mitochondria] + PPi [mitochondria] + propanoyl-CoA [mitochondria]
   Genes: ECHS1

251. (No9)
   4.6296e-05 prot_Q6PCB7 [extracellular] + pmet_HMR_6436 [mitochondria] => 3-carboxy-alpha-chromanol [mitochondria] + AMP [mitochondria] + H2O2 [mitochondria] + NADH [mitochondria] + PPi [mitochondria] + propanoyl-CoA [mitochondria]
   Genes: SLC27A1

252. (No10)
   1.4172e-06 prot_P51659 [extracellular] + pmet_HMR_6436 [mitochondria] => 3-carboxy-alpha-chromanol [mitochondria] + AMP [mitochondria] + H2O2 [mitochondria] + NADH [mitochondria] + PPi [mitochondria] + propanoyl-CoA [mitochondria]
   Genes: HSD17B4

253. (No11)
   1.8769e-05 prot_P55084 [extracellular] + pmet_HMR_6436 [mitochondria] => 3-carboxy-alpha-chromanol [mitochondria] + AMP [mitochondria] + H2O2 [mitochondria] + NADH [mitochondria] + PPi [mitochondria] + propanoyl-CoA [mitochondria]
   Genes: HADHB

Subsystem: Vitamin E metabolism